Fc gamma R-mediated phagocytosis - Moschus berezovskii (Chinese forest musk deer)
KEGG pathway mbez04666
Organism: Moschus berezovskii (Chinese forest musk deer) (Eukaryotes > Animals > Mammals > Artiodactyla)
Projected from a reference pathway through KEGG orthologs, so not all of it need apply to this organism.
Class: Organismal Systems > Immune system

Interactions and regulation (reference wiring, genes placed by orthology)
  PTPRC activates HCK/LYN by dephosphorylation.
  HCK/LYN activates FCGR1A, 129540978 [FCGR2A], 129540804 [FCGR3] and GAB2 by phosphorylation.
  GAB2 binds PIK3CB group (PIK3CB, PIK3CD, PIK3R3, PIK3R1, PIK3R2).
  PIK3CB group activates PLCG1/PLCG2 by binding.
  PIK3CB group indirectly activates the complex of DNM2 + BIN1/AMPH.
  PIK3CB group activates Phosphatidylinositol-3,4,5-trisphosphate.
  Phosphatidylinositol-3,4,5-trisphosphate binds PLCG1/PLCG2.
  Phosphatidylinositol-3,4,5-trisphosphate activates PLD2/PLD1 and AKT2/AKT1/AKT3.
  Phosphatidylinositol-3,4,5-trisphosphate indirectly activates MYO10.
  AKT2/AKT1/AKT3 activates RPS6KB1/RPS6KB2.
  PLCG1/PLCG2 activates D-myo-Inositol 1,4,5-trisphosphate and Diacylglycerol.
  Diacylglycerol activates PRKCD/PRKCE.
  PRKCD/PRKCE inhibits MARCKS/MARCKSL1 by phosphorylation.
  PRKCD/PRKCE activates RAF1 and PLA2G6.
  RAF1 activates MAP2K1 by phosphorylation.
  MAP2K1 activates MAPK1/MAPK3 by phosphorylation.
  MAPK1/MAPK3 activates PLA2G4A group (PLA2G4A, PLA2G4B, PLA2G4D, PLA2G4F, PLA2G4E, 129562711 [PLA2G4]).
  PLA2G4A group activates Arachidonate.
  PLA2G6 activates Arachidonate.
  PLD2/PLD1 activates SPHK1/SPHK2.
  PLD2/PLD1 activates Phosphatidate.
  Phosphatidate activates PIP5K1A/PIP5K1B/PIP5K1C and PLPP3 group (PLPP3, PLPP1, PLPP2, 129558857 [PLPP1_2_3]).
  PLPP3 group activates Diacylglycerol.
  PIP5K1A/PIP5K1B/PIP5K1C activates 1-Phosphatidyl-D-myo-inositol 4,5-bisphosphate.
  1-Phosphatidyl-D-myo-inositol 4,5-bisphosphate binds SCIN/GSN (indirect effect).
  1-Phosphatidyl-D-myo-inositol 4,5-bisphosphate activates WAS.
  WAS activates ACTR2 group (ACTR2, ACTR3, ACTR3B, ARPC5L, ARPC5, ARPC4, ARPC3, ARPC1B, ARPC1A, ARPC2, 129555368 [ACTR3], 129558855 [ARPC4], 129542356 [ARPC1A_B]).
  SPHK1/SPHK2 activates Sphingosine 1-phosphate.
  129540804 [FCGR3] binds SYK.
  129540804 [FCGR3] binds CRK/CRKL (indirect effect).
  SYK activates PIK3CB group and PLCG1/PLCG2 by phosphorylation.
  SYK indirectly activates PLD2/PLD1, ARF6 and VAV2/VAV3/VAV1.
  ARF6 activates PLD2/PLD1 and PIP5K1A/PIP5K1B/PIP5K1C.
  VAV2/VAV3/VAV1 activates RAC1 group (RAC1, RAC2, 129539810 [RAC1], 129554914 [RAC1]).
  VAV2/VAV3/VAV1 indirectly activates CDC42.
  CDC42 activates the complex of WAS + VASP.
  RAC1 group activates PIP5K1A/PIP5K1B/PIP5K1C and PAK1.
  RAC1 group indirectly activates WASF1/WASF2/WASF3 and ARF6.
  WASF1/WASF2/WASF3 activates ACTR2 group.
  PAK1 activates LIMK1/LIMK2 by phosphorylation.
  LIMK1/LIMK2 inhibits CFL1/CFL2 by phosphorylation.
  CRK/CRKL activates DOCK1 by binding.
  DOCK1 activates RAC1 group.
  129540978 [FCGR2A] binds SYK.
  129540978 [FCGR2A] binds CRK/CRKL (indirect effect).
  FCGR1A binds SYK.
  FCGR1A binds CRK/CRKL (indirect effect).
  FCGR2B binds INPP5D/INPPL1.
  LAT binds PIK3CB group.
  Calcium cation activates PRKCA/PRKCB/PRKCG and SCIN/GSN.
  PRKCA/PRKCB/PRKCG activates PLA2G6 and NCF1.
  ASAP3/ASAP2/ASAP1 activates ARF6.

Genes
  PIP5K1A (129541834): phosphatidylinositol 4-phosphate 5-kinase type-1 alpha [K00889; EC 2.7.1.68]
  PIP5K1B (129557632): phosphatidylinositol 4-phosphate 5-kinase type-1 beta isoform X1 [K00889; EC 2.7.1.68]
  PIP5K1C (129558539): phosphatidylinositol 4-phosphate 5-kinase type-1 gamma isoform X1 [K00889; EC 2.7.1.68]
  PIK3CB (129547146): phosphatidylinositol 4,5-bisphosphate 3-kinase catalytic subunit beta isoform isoform X1 [K00922; EC 2.7.1.153]
  PIK3CD (129551508): phosphatidylinositol 4,5-bisphosphate 3-kinase catalytic subunit delta isoform isoform X1 [K00922; EC 2.7.1.153]
  PLPP3 (129541769): phospholipid phosphatase 3 [K01080; EC 3.1.3.4, 3.1.3.113, 3.1.3.114, 3.1.3.115]
  PLPP1 (129553256): phospholipid phosphatase 1 isoform X1 [K01080; EC 3.1.3.4, 3.1.3.113, 3.1.3.114, 3.1.3.115]
  PLPP2 (129558385): phospholipid phosphatase 2 isoform X1 [K01080; EC 3.1.3.4, 3.1.3.113, 3.1.3.114, 3.1.3.115]
  129558857: phospholipid phosphatase 3-like [K01080; EC 3.1.3.4, 3.1.3.113, 3.1.3.114, 3.1.3.115]
  PLD2 (129542392): phospholipase D2 isoform X1 [K01115; EC 3.1.4.4]
  PLD1 (129551706): phospholipase D1 [K01115; EC 3.1.4.4]
  PLCG1 (129563552): 1-phosphatidylinositol 4,5-bisphosphate phosphodiesterase gamma-1 isoform X1 [K01116; EC 3.1.4.11]
  PIK3R3 (129540801): phosphatidylinositol 3-kinase regulatory subunit gamma isoform X1 [K02649]
  PIK3R1 (129553207): phosphatidylinositol 3-kinase regulatory subunit alpha [K02649]
  PIK3R2 (129559156): phosphatidylinositol 3-kinase regulatory subunit beta [K02649]
  PRKCA (129544793): protein kinase C alpha type isoform X1 [K02677; EC 2.7.11.13]
  INPP5D (129540813): phosphatidylinositol 3,4,5-trisphosphate 5-phosphatase 1 [K03084; EC 3.1.3.86]
  RAF1 (129547721): RAF proto-oncogene serine/threonine-protein kinase isoform X1 [K04366; EC 2.7.11.1]
  MAP2K1 (129562372): dual specificity mitogen-activated protein kinase kinase 1 isoform X1 [K04368; EC 2.7.12.2]
  MAPK1 (129542485): mitogen-activated protein kinase 1 [K04371; EC 2.7.11.24]
  MAPK3 (129545501): mitogen-activated protein kinase 3 [K04371; EC 2.7.11.24]
  129539810: ras-related C3 botulinum toxin substrate 1-like [K04392]
  RAC1 (129545763): ras-related C3 botulinum toxin substrate 1 isoform X1 [K04392]
  129554914: ras-related C3 botulinum toxin substrate 1-like [K04392]
  CDC42 (129544365): cell division control protein 42 homolog [K04393]
  PAK1 (129549029): serine/threonine-protein kinase PAK 1 [K04409; EC 2.7.11.1]
  CRK (129541258): adapter molecule crk isoform X1 [K04438]
  CRKL (129542494): crk-like protein [K04438]
  AKT2 (129546814): RAC-beta serine/threonine-protein kinase [K04456; EC 2.7.11.1]
  AKT1 (129550706): RAC-alpha serine/threonine-protein kinase [K04456; EC 2.7.11.1]
  AKT3 (129551602): RAC-gamma serine/threonine-protein kinase isoform X1 [K04456; EC 2.7.11.1]
  RPS6KB1 (129539357): ribosomal protein S6 kinase beta-1 isoform X1 [K04688; EC 2.7.11.1]
  RPS6KB2 (129548695): ribosomal protein S6 kinase beta-2 [K04688; EC 2.7.11.1]
  SPHK1 (129544690): sphingosine kinase 1 isoform X1 [K04718; EC 2.7.1.91]
  SPHK2 (129546581): sphingosine kinase 2 isoform X1 [K04718; EC 2.7.1.91]
  VAV2 (129539945): guanine nucleotide exchange factor VAV2 isoform X1 [K05730]
  VAV3 (129540618): guanine nucleotide exchange factor VAV3 [K05730]
  VAV1 (129559031): proto-oncogene vav [K05730]
  LIMK1 (129545614): LIM domain kinase 1 isoform X1 [K05743; EC 2.7.11.1]
  LIMK2 (129542806): LIM domain kinase 2 isoform X1 [K05744; EC 2.7.11.1]
  WAS (129564332): actin nucleation-promoting factor WAS [K05747]
  WASF2 (129537532): actin-binding protein WASF2 isoform X1 [K05748]
  WASF1 (129561219): actin-binding protein WASF1 [K05753]
  ARPC5L (129539125): actin-related protein 2/3 complex subunit 5-like protein isoform X1 [K05754]
  ARPC5 (129551300): actin-related protein 2/3 complex subunit 5 [K05754]
  ARPC4 (129548062): actin-related protein 2/3 complex subunit 4 isoform X1 [K05755]
  129558855: actin-related protein 2/3 complex subunit 4-like [K05755]
  ARPC3 (129542567): actin-related protein 2/3 complex subunit 3 [K05756]
  129542356: LOW QUALITY PROTEIN: actin-related protein 2/3 complex subunit 1A-like [K05757]
  ARPC1B (129545724): actin-related protein 2/3 complex subunit 1B isoform X1 [K05757]
  ARPC1A (129545729): actin-related protein 2/3 complex subunit 1A [K05757]
  ARPC2 (129537783): actin-related protein 2/3 complex subunit 2 [K05758]
  CFL1 (129548757): cofilin-1 [K05765]
  CFL2 (129550510): cofilin-2 isoform X1 [K05765]
  SCIN (129552263): scinderin [K05768]
  GSN (129557219): gelsolin isoform X1 [K05768]
  LYN (129559856): tyrosine-protein kinase Lyn isoform X1 [K05854; EC 2.7.10.2]
  SYK (129557183): tyrosine-protein kinase SYK [K05855; EC 2.7.10.2]
  PLCG2 (129547229): 1-phosphatidylinositol 4,5-bisphosphate phosphodiesterase gamma-2 [K05859; EC 3.1.4.11]
  PRKCD (129547928): protein kinase C delta type [K06068; EC 2.7.11.13]
  WASF3 (129556373): actin-binding protein WASF3 isoform X1 [K06083]
  VASP (129546665): vasodilator-stimulated phosphoprotein isoform X1 [K06274]
  129540804: low affinity immunoglobulin gamma Fc region receptor III-A isoform X1 [K06463]
  129540978: low affinity immunoglobulin gamma Fc region receptor II-like isoform X1 [K06472]
  PTPRC (129551208): receptor-type tyrosine-protein phosphatase C [K06478; EC 3.1.3.48]
  FCGR1A (129541146): high affinity immunoglobulin gamma Fc receptor I [K06498]
  LAT (129545479): linker for activation of T-cells family member 1 isoform X1 [K07362]
  RAC2 (129536787): ras-related C3 botulinum toxin substrate 2 [K07860]
  ARF6 (129562494): ADP-ribosylation factor 6 [K07941]
  NCF1 (129545605): neutrophil cytosol factor 1 isoform X1 [K08011]
  GAB2 (129549043): GRB2-associated-binding protein 2 isoform X1 [K08091]
  HCK (129562253): tyrosine-protein kinase HCK [K08893; EC 2.7.10.2]
  ASAP3 (129537697): LOW QUALITY PROTEIN: arf-GAP with SH3 domain, ANK repeat and PH domain-containing protein 3 [K12488]
  ASAP2 (129539916): arf-GAP with SH3 domain, ANK repeat and PH domain-containing protein 2 isoform X1 [K12488]
  ASAP1 (129559888): arf-GAP with SH3 domain, ANK repeat and PH domain-containing protein 1 isoform X1 [K12488]
  MYO10 (129553352): unconventional myosin-X [K12559]
  FCGR2B (129541246): low affinity immunoglobulin gamma Fc region receptor II-b isoform X1 [K12560]
  MARCKS (129561041): myristoylated alanine-rich C-kinase substrate [K12561]
  BIN1 (129537595): myc box-dependent-interacting protein 1 isoform X1 [K12562]
  AMPH (129551959): amphiphysin [K12562]
  MARCKSL1 (129537917): MARCKS-related protein [K13536]
  DOCK1 (129555249): dedicator of cytokinesis protein 1 isoform X1 [K13708]
  INPPL1 (129554633): phosphatidylinositol 3,4,5-trisphosphate 5-phosphatase 2 [K15909; EC 3.1.3.86]
  PLA2G4A (129551278): cytosolic phospholipase A2 [K16342; EC 3.1.1.4]
  PLA2G4B (129562601): cytosolic phospholipase A2 beta [K16342; EC 3.1.1.4]
  129562711: cytosolic phospholipase A2-like [K16342; EC 3.1.1.4]
  PLA2G4D (129563204): cytosolic phospholipase A2 delta [K16342; EC 3.1.1.4]
  PLA2G4F (129563217): cytosolic phospholipase A2 zeta [K16342; EC 3.1.1.4]
  PLA2G4E (129563236): cytosolic phospholipase A2 epsilon [K16342; EC 3.1.1.4]
  PLA2G6 (129536476): 85/88 kDa calcium-independent phospholipase A2 isoform X1 [K16343; EC 3.1.1.4]
  ACTR2 (129539256): actin-related protein 2 [K17260]
  PRKCE (129539824): protein kinase C epsilon type [K18050; EC 2.7.11.13]
  ACTR3 (129537514): actin-related protein 3 [K18584]
  ACTR3B (129552806): actin-related protein 3B isoform X1 [K18584]
  129555368: actin-related protein 3-like [K18584]
  PRKCB (129545462): protein kinase C beta type isoform X1 [K19662; EC 2.7.11.13]
  PRKCG (129546400): protein kinase C gamma type [K19663; EC 2.7.11.13]
  DNM2 (129559547): dynamin-2 isoform X1 [K23484; EC 3.6.5.5]
